L-leucine biosynthesis in Cupriavidus pauculus

Class: Amino-acid biosynthesis. Proteins placed by automatic annotation (unreviewed entries).

Sub-pathway: L-leucine from 3-methyl-2-oxobutanoate
Step 1 of 4: 2-isopropylmalate synthase (EC 2.3.3.13). Genes: leuA (CYJ10_28865, A0A2N5C4F6), leuA (CYJ10_20335, A0A2N5C8V3), leuA (EHF44_17795, A0A3G8H3N7), leuA (EHF44_22120, A0A3G8H7E7), leuA (FOB72_09925, A0A5P2H4Q4), leuA (FOB72_27055, A0A5P2HF31)
  3-methyl-2-oxobutanoate + acetyl-CoA + H2O = (2S)-2-isopropylmalate + CoA + H(+) [RHEA:21524]
Step 2 of 4: 3-isopropylmalate dehydratase (EC 4.2.1.33). Genes: leuD (CYJ10_28755, A0A2N5C4E2), leuC (CYJ10_21955, A0A2N5C8J9), leuD (CYJ10_21960, A0A2N5C8K1), leuD (CYJ10_19855, A0A2N5C9W5), leuC (CYJ10_19865, A0A2N5C9X1), leuD (CYJ10_02125, A0A2N5CIQ4), leuC (CYJ10_02120, A0A2N5CIT6), leuD (EHF44_11000, A0A3G8H085), leuC (EHF44_10990, A0A3G8H0N0), leuD (EHF44_20830, A0A3G8H601), leuC (EHF44_20835, A0A3G8H6Q0), leuD (EHF44_22010, A0A3G8H7C5), leuC (EHF44_27335, A0A3G8H9N5), leuD (EHF44_27340, A0A3G8H9N9), leuC (FOB72_02630, A0A5P2GZS7), leuD (FOB72_02640, A0A5P2H0U1), leuC (FOB72_06470, A0A5P2H1T8), leuD (FOB72_06475, A0A5P2H2F4), leuD (FOB72_26950, A0A5P2HBV4), leuC (FOB72_26580, A0A5P2HCQ3), leuD (FOB72_26585, A0A5P2HEJ4)
  (2R,3S)-3-isopropylmalate = (2S)-2-isopropylmalate [RHEA:32287]
Step 3 of 4: 3-isopropylmalate dehydrogenase (EC 1.1.1.85). Genes: leuB (CYJ10_19850, A0A2N5C9Y6), leuB (EHF44_11005, A0A3G8H0F6), leuB (FOB72_02645, A0A5P2GZN3)
  (2R,3S)-3-isopropylmalate + NAD(+) = 4-methyl-2-oxopentanoate + CO2 + NADH [RHEA:32271]
Step 4 of 4: branched-chain-amino-acid transaminase (EC 2.6.1.42). Genes: ilvE (EHF44_02960, A0A3G8GW85)
  L-leucine + 2-oxoglutarate = 4-methyl-2-oxopentanoate + L-glutamate [RHEA:18321]
  L-isoleucine + 2-oxoglutarate = (S)-3-methyl-2-oxopentanoate + L-glutamate [RHEA:24801]
  L-valine + 2-oxoglutarate = 3-methyl-2-oxobutanoate + L-glutamate [RHEA:24813]
Step 4 of 4: branched-chain-amino-acid transaminase (EC 2.6.1.42). Genes: ilvE (FOB72_12045, A0A5P2H5B4)
  L-leucine + 2-oxoglutarate = 4-methyl-2-oxopentanoate + L-glutamate [RHEA:18321]
  L-valine + 2-oxoglutarate = 3-methyl-2-oxobutanoate + L-glutamate [RHEA:24813]
  L-isoleucine + 2-oxoglutarate = (S)-3-methyl-2-oxopentanoate + L-glutamate [RHEA:24801]
Step 4 of 4: branched-chain-amino-acid transaminase (EC 2.6.1.42). Genes: CYJ10_12640 (A0A2N5CE18)
  L-valine + 2-oxoglutarate = 3-methyl-2-oxobutanoate + L-glutamate [RHEA:24813]
  L-leucine + 2-oxoglutarate = 4-methyl-2-oxopentanoate + L-glutamate [RHEA:18321]
  L-isoleucine + 2-oxoglutarate = (S)-3-methyl-2-oxopentanoate + L-glutamate [RHEA:24801]
